Gut microbiome atlas model msp_1421: Pantothenate and CoA biosynthesis
Organism: unclassified Holdemanella (metagenomic species pangenome msp_1421)
4 reactions.
The model file names no subsystems; reactions are grouped by the subsystem or pathway that their identifiers have in BiGG, VMH, KEGG or MetaCyc, so a group may be only a fragment of its pathway.

- H+ + (R)-4'-Phosphopantothenoyl-L-cysteine → CO2 + Phosphopantetheine in the cytosol. N-[(R)-4'-Phosphopantothenoyl]-L-cysteine carboxy-lyase (EC 4.1.1.36), no gene assigned.
- ATP + Phosphopantetheine ⇌ PPi + Dephospho-CoA in the cytosol. ATP:pantetheine-4'-phosphate adenylyltransferase (EC 2.7.7.3), no gene assigned.
- ATP + Dephospho-CoA → ADP + CoA in the cytosol. ATP:dephospho-CoA 3'-phosphotransferase (EC 2.7.1.24), no gene assigned.
- ATP + PAN → ADP + 4-phosphopantothenate in the cytosol. ATP:pantothenate 4'-phosphotransferase (EC 2.7.1.33), no gene assigned.